OPUNC04G27130 targets
Oryza punctata, PlantRegMap

Method: promoter scan with the factor's binding motif, no further support

Genes with the motif in their promoter (717):
OPUNC02G05660, OPUNC09G06270, OPUNC03G17050, OPUNC12G02550, OPUNC06G04410, OPUNC09G14280, OPUNC03G20660, OPUNC01G29680, OPUNC09G18500, OPUNC06G14630, OPUNC01G21450, OPUNC03G22650, OPUNC02G05500, OPUNC09G12260, OPUNC12G08030, OPUNC01G17520, OPUNC10G04170, OPUNC11G04090, OPUNC06G05140, OPUNC06G19270, OPUNC04G25300, OPUNC03G11800, OPUNC07G18130, OPUNC12G09360, OPUNC12G11940,
EPlOPUG00000001489, OPUNC05G01220, OPUNC02G25880, OPUNC04G02300, OPUNC07G17240, OPUNC05G08400, OPUNC03G04990, OPUNC04G15140, OPUNC01G02420, OPUNC02G25060, OPUNC12G02490, EPlOPUG00000004882, OPUNC12G04170, EPlOPUG00000002242, OPUNC09G16330, OPUNC04G16800, OPUNC02G10000, OPUNC12G13290, OPUNC11G10690, OPUNC01G42490, EPlOPUG00000000848, OPUNC01G24400, OPUNC12G17140, EPlOPUG00000004501, OPUNC07G09620,
OPUNC05G25130, OPUNC07G11430, OPUNC03G38630, OPUNC12G12450, OPUNC05G04720, OPUNC02G04130, OPUNC05G02540, OPUNC06G05840, OPUNC07G03050, EPlOPUG00000001578, OPUNC05G20820, OPUNC05G18600, OPUNC09G15450, OPUNC08G14220, OPUNC06G19150, OPUNC01G01410, EPlOPUG00000004287, EPlOPUG00000003485, OPUNC04G27510, OPUNC11G00400, OPUNC02G34600, OPUNC03G26870, EPlOPUG00000005174, OPUNC04G25110, OPUNC04G01230,
OPUNC11G14360, EPlOPUG00000004377, OPUNC08G11780, OPUNC04G26190, OPUNC03G20300, OPUNC12G09120, OPUNC05G15060, OPUNC03G21900, EPlOPUG00000002794, EPlOPUG00000000405, OPUNC01G22440, OPUNC12G09990, OPUNC03G16750, OPUNC03G08180, OPUNC09G12990, OPUNC03G28030, OPUNC01G37480, OPUNC09G02130, OPUNC07G07960, OPUNC06G20470, OPUNC11G19280, OPUNC09G17150, OPUNC04G13670, OPUNC08G10030, EPlOPUG00000002320,
OPUNC05G14030, OPUNC08G11430, OPUNC03G37920, OPUNC02G19400, OPUNC08G00780, OPUNC01G20440, OPUNC10G04640, OPUNC05G13040, OPUNC02G12210, OPUNC02G34230, OPUNC05G05250, OPUNC12G14330, OPUNC03G01100, OPUNC01G09040, OPUNC10G03520, OPUNC07G18240, OPUNC10G02830, OPUNC09G04600, OPUNC01G20530, OPUNC06G15290, OPUNC11G14680, OPUNC06G13270, OPUNC06G04200, OPUNC05G06420, OPUNC07G15250,
OPUNC01G23160, EPlOPUG00000004032, OPUNC06G17580, OPUNC01G06930, EPlOPUG00000002905, EPlOPUG00000003584, OPUNC02G25220, OPUNC07G15410, OPUNC08G04310, OPUNC12G07040, OPUNC03G26880, OPUNC02G04880, EPlOPUG00000001033, OPUNC03G22960, OPUNC09G03030, OPUNC06G06320, OPUNC10G13170, OPUNC12G14220, OPUNC11G00020, OPUNC06G19870, OPUNC02G23350, OPUNC03G30360, OPUNC02G20190, EPlOPUG00000001035, OPUNC02G26080,
OPUNC12G00490, OPUNC12G12830, OPUNC02G14710, OPUNC03G09010, OPUNC02G14440, OPUNC12G11640, OPUNC07G25320, OPUNC01G17410, OPUNC09G13110, OPUNC10G06840, OPUNC02G12690, OPUNC11G07800, OPUNC03G11010, OPUNC01G15940, OPUNC03G24100, OPUNC12G13240, OPUNC03G24580, OPUNC08G15140, OPUNC01G25460, OPUNC06G09580, EPlOPUG00000001053, OPUNC03G36670, OPUNC04G11710, EPlOPUG00000004482, OPUNC08G12530,
OPUNC08G09230, OPUNC05G02320, OPUNC03G02340, OPUNC07G15640, OPUNC08G19740, OPUNC06G21600, OPUNC04G16550, OPUNC11G19390, EPlOPUG00000002873, OPUNC07G09220, EPlOPUG00000003965, EPlOPUG00000003092, OPUNC03G18590, OPUNC06G22220, EPlOPUG00000004540, OPUNC02G30150, OPUNC01G11240, OPUNC04G04780, OPUNC02G14560, OPUNC04G09650, OPUNC07G16000, OPUNC05G17100, OPUNC05G22020, OPUNC12G14780, OPUNC09G10410,
OPUNC06G21000, OPUNC11G10530, OPUNC02G26270, OPUNC05G03040, OPUNC01G29480, OPUNC09G01340, OPUNC04G13180, OPUNC02G28200, OPUNC05G05700, OPUNC02G10680, OPUNC02G09790, EPlOPUG00000004164, OPUNC01G37550, OPUNC12G03280, EPlOPUG00000002821, OPUNC08G19800, OPUNC01G41780, OPUNC04G27790, EPlOPUG00000001330, OPUNC05G05570, OPUNC04G04410, OPUNC03G36750, OPUNC11G14350, OPUNC10G15920, OPUNC10G03480,
OPUNC11G02620, OPUNC02G09890, OPUNC01G24900, OPUNC05G19370, OPUNC06G04970, OPUNC05G18180, OPUNC04G18950, EPlOPUG00000002261, OPUNC05G11060, OPUNC04G05720, OPUNC09G08210, OPUNC10G15680, OPUNC06G24280, OPUNC08G21970, EPlOPUG00000002579, OPUNC05G15370, OPUNC08G13180, OPUNC06G12510, OPUNC12G05980, OPUNC08G02650, OPUNC01G22280, OPUNC05G07620, OPUNC10G04130, OPUNC03G33300, EPlOPUG00000003407,
OPUNC01G26390, OPUNC01G31370, OPUNC11G20040, EPlOPUG00000001687, OPUNC05G13560, OPUNC08G02100, OPUNC09G04530, OPUNC07G20360, OPUNC06G23790, OPUNC05G08330, OPUNC11G03520, OPUNC01G25160, OPUNC05G06220, OPUNC05G22170, OPUNC10G03490, OPUNC12G17170, OPUNC07G18120, OPUNC06G01260, OPUNC08G14690, OPUNC01G04000, OPUNC04G27900, OPUNC08G11300, EPlOPUG00000001623, OPUNC03G32330, OPUNC10G08980,
OPUNC09G17650, OPUNC12G14230, OPUNC06G22600, OPUNC09G14270, OPUNC09G07690, OPUNC05G07230, OPUNC10G16020, OPUNC04G22410, EPlOPUG00000001876, EPlOPUG00000000491, OPUNC01G22710, OPUNC09G08170, OPUNC04G09900, OPUNC08G09470, OPUNC01G17980, OPUNC07G12400, OPUNC07G23960, EPlOPUG00000003352, EPlOPUG00000002510, OPUNC08G06180, OPUNC12G13740, OPUNC10G04360, OPUNC09G05540, OPUNC10G17950, OPUNC01G11810,
OPUNC08G14900, EPlOPUG00000004687, OPUNC11G16120, OPUNC10G17320, OPUNC12G10880, OPUNC02G12780, OPUNC02G26960, OPUNC05G00650, EPlOPUG00000000870, EPlOPUG00000001168, OPUNC08G16860, OPUNC07G25080, OPUNC08G18610, OPUNC03G30240, OPUNC03G21570, OPUNC06G22990, EPlOPUG00000000697, OPUNC12G14340, OPUNC03G12960, OPUNC09G13850, OPUNC11G10630, EPlOPUG00000005019, OPUNC09G13800, EPlOPUG00000003585, EPlOPUG00000002130,
OPUNC03G38550, OPUNC01G42790, OPUNC10G00300, OPUNC05G14390, OPUNC04G05240, EPlOPUG00000002511, OPUNC06G00560, OPUNC09G06010, OPUNC03G21380, OPUNC06G21330, OPUNC08G11480, EPlOPUG00000004710, OPUNC02G27990, OPUNC09G02710, EPlOPUG00000004386, EPlOPUG00000004856, OPUNC01G15190, OPUNC11G02780, OPUNC03G35450, OPUNC01G20750, EPlOPUG00000003521, OPUNC01G23750, EPlOPUG00000004436, EPlOPUG00000001163, OPUNC03G26290,
OPUNC01G40950, OPUNC05G09670, OPUNC07G16790, OPUNC08G12680, OPUNC09G06580, OPUNC12G17860, OPUNC02G24390, OPUNC03G32590, OPUNC02G31820, OPUNC05G13570, EPlOPUG00000002973, OPUNC10G17270, OPUNC08G16880, OPUNC05G08960, OPUNC04G11610, OPUNC09G10560, OPUNC01G12870, OPUNC08G10940, OPUNC09G06410, OPUNC01G44580, OPUNC07G09060, OPUNC09G02170, EPlOPUG00000001334, OPUNC07G13470, OPUNC08G06190,
OPUNC01G03890, EPlOPUG00000000344, EPlOPUG00000000476, OPUNC09G08030, OPUNC02G29420, EPlOPUG00000001522, OPUNC01G24650, OPUNC02G13420, OPUNC06G11170, EPlOPUG00000004086, EPlOPUG00000003406, OPUNC08G00430, OPUNC11G04800, OPUNC06G19960, OPUNC02G34940, OPUNC07G12530, OPUNC06G00290, OPUNC11G03010, OPUNC05G14380, OPUNC06G02890, OPUNC02G03050, OPUNC11G12440, OPUNC01G25320, OPUNC01G01120, OPUNC02G29810,
OPUNC10G12030, OPUNC07G05100, OPUNC04G25590, OPUNC11G08660, OPUNC05G04940, OPUNC01G28110, OPUNC05G09110, OPUNC03G30080, OPUNC08G02110, OPUNC07G05130, OPUNC07G19110, OPUNC05G07670, EPlOPUG00000004849, OPUNC09G01490, OPUNC11G03420, OPUNC04G14770, OPUNC04G17610, EPlOPUG00000002049, OPUNC09G04050, OPUNC12G14320, OPUNC02G28470, OPUNC12G01650, OPUNC03G16330, OPUNC05G12660, OPUNC05G07610,
OPUNC10G16140, EPlOPUG00000004433, OPUNC05G25600, OPUNC11G12510, OPUNC05G11840, OPUNC08G09260, OPUNC02G10980, OPUNC03G02520, OPUNC10G05890, OPUNC12G15530, P16-3, OPUNC08G06390, OPUNC03G14480, OPUNC04G22960, OPUNC12G05320, OPUNC10G17310, OPUNC10G05680, OPUNC08G00930, OPUNC03G20690, OPUNC10G10660, OPUNC08G12450, OPUNC09G03260, OPUNC01G01700, OPUNC01G38150, OPUNC02G18130,
OPUNC10G00370, OPUNC11G07320, OPUNC09G12580, OPUNC06G18610, OPUNC04G24320, EPlOPUG00000000564, OPUNC12G10470, OPUNC08G00310, OPUNC12G08470, OPUNC07G11390, OPUNC07G22810, OPUNC03G29950, EPlOPUG00000002291, OPUNC04G05040, OPUNC07G14130, OPUNC03G01350, OPUNC10G12420, EPlOPUG00000003775, OPUNC02G12060, OPUNC01G35220, OPUNC07G23850, OPUNC01G30480, OPUNC12G12330, OPUNC06G00360, OPUNC09G06160,
EPlOPUG00000004085, OPUNC03G24170, OPUNC08G08160, OPUNC09G09930, EPlOPUG00000000038, OPUNC12G10350, OPUNC07G00900, OPUNC11G10230, OPUNC08G04390, OPUNC10G10450, OPUNC11G10590, OPUNC04G06220, OPUNC03G09750, OPUNC03G27260, EPlOPUG00000000959, OPUNC11G05440, OPUNC10G05000, OPUNC12G08400, OPUNC06G03010, EPlOPUG00000003962, OPUNC01G36700, OPUNC04G25320, OPUNC06G07640, OPUNC09G14020, OPUNC03G29540,
OPUNC05G02560, OPUNC09G04770, OPUNC08G05600, OPUNC10G17140, OPUNC01G29210, OPUNC11G16380, OPUNC05G09040, OPUNC01G26150, OPUNC09G03840, OPUNC11G01500, OPUNC01G10350, OPUNC07G22400, EPlOPUG00000001558, OPUNC09G07910, OPUNC05G22000, OPUNC02G35520, OPUNC04G21280, OPUNC08G01390, OPUNC11G16290, OPUNC04G17620, OPUNC07G20140, OPUNC08G19620, EPlOPUG00000003556, EPlOPUG00000004358, EPlOPUG00000001303,
OPUNC01G07750, OPUNC04G14890, OPUNC05G21310, OPUNC10G10650, OPUNC05G25690, OPUNC08G12930, OPUNC02G21880, OPUNC02G00060, OPUNC05G03370, EPlOPUG00000001527, OPUNC07G17810, OPUNC08G10700, OPUNC07G04870, OPUNC12G07020, OPUNC03G18430, OPUNC03G32560, OPUNC02G19550, OPUNC06G04870, EPlOPUG00000000958, OPUNC08G06840, EPlOPUG00000002658, OPUNC05G10120, EPlOPUG00000003789, OPUNC10G12880, OPUNC07G16490,
OPUNC09G11420, OPUNC09G05920, OPUNC01G15860, OPUNC12G01640, OPUNC01G01360, OPUNC06G14470, OPUNC09G09590, OPUNC03G04420, OPUNC04G19340, OPUNC01G42710, OPUNC06G08980, OPUNC05G01490, OPUNC02G24710, OPUNC05G07220, OPUNC05G03720, OPUNC02G25230, OPUNC10G07050, OPUNC12G07060, OPUNC02G12270, OPUNC06G05410, OPUNC11G05090, OPUNC04G18770, PFP-ALPHA, OPUNC04G03800, OPUNC06G16930,
OPUNC07G08450, OPUNC02G02670, OPUNC05G05560, EPlOPUG00000004434, OPUNC01G13620, OPUNC01G39550, OPUNC12G14630, OPUNC05G07200, EPlOPUG00000001544, EPlOPUG00000002356, EPlOPUG00000004914, OPUNC10G05390, OPUNC12G02700, OPUNC03G24600, OPUNC04G27560, OPUNC04G13330, OPUNC02G10620, OPUNC07G07020, OPUNC07G10910, EPlOPUG00000000555, OPUNC08G08850, EPlOPUG00000004744, OPUNC05G21630, OPUNC02G19670, OPUNC01G39560,
OPUNC09G14940, OPUNC08G07640, OPUNC03G20180, EPlOPUG00000004481, OPUNC03G10380, OPUNC04G13970, OPUNC06G09810, OPUNC09G01720, OPUNC04G07040, OPUNC07G21280, OPUNC07G19430, OPUNC04G20010, OPUNC12G15460, OPUNC03G05340, OPUNC04G06460, OPUNC06G24440, OPUNC01G21550, OPUNC01G35700, OPUNC06G24780, OPUNC05G00070, OPUNC03G05480, OPUNC03G25910, OPUNC02G14860, EPlOPUG00000004209, OPUNC08G14190,
OPUNC01G05480, OPUNC03G02720, OPUNC06G22610, OPUNC04G07250, OPUNC11G15980, OPUNC12G01900, OPUNC03G35240, OPUNC03G16150, OPUNC12G08120, OPUNC01G10090, OPUNC06G18320, OPUNC01G26820, OPUNC11G18190, OPUNC11G17490, OPUNC08G09940, OPUNC08G13810, OPUNC12G14180, OPUNC11G03840, OPUNC03G27250, OPUNC09G07180, OPUNC08G19360, OPUNC08G21870, EPlOPUG00000002224, OPUNC02G12710, OPUNC01G42000,
OPUNC01G00530, OPUNC02G03410, OPUNC12G04540, OPUNC07G19450, EPlOPUG00000000475, OPUNC07G11180, OPUNC04G04840, EPlOPUG00000001165, EPlOPUG00000004084, OPUNC11G11330, OPUNC04G15990, OPUNC11G18900, OPUNC08G09790, OPUNC03G01360, OPUNC01G09300, OPUNC07G06920, OPUNC06G00140, EPlOPUG00000001006, OPUNC03G19900, EPlOPUG00000003520, OPUNC08G05260, OPUNC03G28510, EPlOPUG00000000563, OPUNC04G14950, OPUNC09G12820,
OPUNC04G16480, OPUNC01G43390, OPUNC07G09200, OPUNC03G11280, OPUNC10G08620, OPUNC03G13830, OPUNC09G02110, OPUNC04G17820, OPUNC05G16750, OPUNC10G00450, OPUNC09G13760, OPUNC03G29710, EPlOPUG00000003316, EPlOPUG00000003779, OPUNC12G09500, OPUNC02G33490, OPUNC10G10640, OPUNC05G01050, EPlOPUG00000004458, EPlOPUG00000002868, OPUNC10G05780, EPlOPUG00000003736, OPUNC11G18280, OPUNC08G08700, OPUNC05G20390,
OPUNC04G25710, EPlOPUG00000004410, EPlOPUG00000001424, OPUNC10G05200, OPUNC01G27800, EPlOPUG00000004913, OPUNC03G24060, OPUNC08G18070, OPUNC01G09910, EPlOPUG00000003427, OPUNC03G08240, OPUNC07G24510, OPUNC02G09850, OPUNC09G16010, OPUNC08G00050, OPUNC11G07330, OPUNC08G20950
